L-alanine degradation via transaminase pathway in Haemonchus contortus

Class: Amino-acid degradation. Proteins placed by automatic annotation (unreviewed entries).

Sub-pathway: pyruvate from L-alanine
Step 1 of 1: alanine transaminase (EC 2.6.1.2). Genes: A0A7I4XTD0, A0A7I4XTE1
  L-alanine + 2-oxoglutarate = pyruvate + L-glutamate [RHEA:19453]
